Fatty acid beta-oxidation in Glycocaulis alkaliphilus

Class: Lipid metabolism. Proteins placed by automatic annotation (unreviewed entries).

Member: long-chain-acyl-CoA dehydrogenase (EC 1.3.8.8); medium-chain acyl-CoA dehydrogenase (EC 1.3.8.7). Genes: X907_2588 (A0A3T0ECS1)
  a long-chain 2,3-saturated fatty acyl-CoA + oxidized [electron-transfer flavoprotein] + H(+) = a long-chain (2E)-enoyl-CoA + reduced [electron-transfer flavoprotein] [RHEA:17721]
  a medium-chain 2,3-saturated fatty acyl-CoA + oxidized [electron-transfer flavoprotein] + H(+) = a medium-chain (2E)-enoyl-CoA + reduced [electron-transfer flavoprotein] [RHEA:14477]
Member: 3-hydroxyacyl-CoA dehydrogenase (EC 1.1.1.35). Genes: X907_2246 (A0A3T0EBG6)
  a (3S)-3-hydroxyacyl-CoA + NAD(+) = a 3-oxoacyl-CoA + NADH + H(+) [RHEA:22432]
Other members. Genes: X907_1286 (A0A3T0E983)
